Organism: Sandaracinobacteroides saxicola. Proteins placed by automatic annotation (unreviewed entries).

Sub-pathway: L-isoleucine from 2-oxobutanoate
Step 1 of 4: acetolactate synthase (EC 2.2.1.6). Genes: ilvN (H3309_00070, A0A7G5IHV8), H3309_00080 (A0A7G5IHW0)
  2 pyruvate + H(+) = (2S)-2-acetolactate + CO2 [RHEA:25249]
Step 2 of 4: ketol-acid reductoisomerase (NADP(+)) (EC 1.1.1.86); ketol-acid reductoisomerase [NAD(P)(+)] (EC 1.1.1.383). Genes: ilvC (H3309_00060, A0A7G5IHV6)
  (2R)-2,3-dihydroxy-3-methylbutanoate + NADP(+) = (2S)-2-acetolactate + NADPH + H(+) [RHEA:22068]
  (2R,3R)-2,3-dihydroxy-3-methylpentanoate + NADP(+) = (S)-2-ethyl-2-hydroxy-3-oxobutanoate + NADPH + H(+) [RHEA:13493]
Step 3 of 4: dihydroxy-acid dehydratase (EC 4.2.1.9). Genes: ilvD (H3309_03245, A0A7G5IJI7)
  (2R)-2,3-dihydroxy-3-methylbutanoate = 3-methyl-2-oxobutanoate + H2O [RHEA:24809]
  (2R,3R)-2,3-dihydroxy-3-methylpentanoate = (S)-3-methyl-2-oxopentanoate + H2O [RHEA:27694]
Step 4 of 4: branched-chain-amino-acid transaminase (EC 2.6.1.42). Genes: ilvE (H3309_05700, A0A7G5IKS0)
  L-leucine + 2-oxoglutarate = 4-methyl-2-oxopentanoate + L-glutamate [RHEA:18321]
  L-valine + 2-oxoglutarate = 3-methyl-2-oxobutanoate + L-glutamate [RHEA:24813]
  L-isoleucine + 2-oxoglutarate = (S)-3-methyl-2-oxopentanoate + L-glutamate [RHEA:24801]

Pathway: L-isoleucine biosynthesis (amino-acid biosynthesis) in Sandaracinobacteroides saxicola.
